One subsystem of EMBL GEMs Donghicola eburneus DSM 29127, a genome-scale metabolic model of Donghicola eburneus DSM 29127: 4 reactions and 2 genes.
The model file names no subsystems; reactions are grouped by the subsystem or pathway that their identifiers have in BiGG, VMH, KEGG or MetaCyc, so a group may be only a fragment of its pathway.

1. 4 hydroxyphenylacetate 3 monooxygenase FADH2, EC 1.14.14.9
   FADH2 + O2 + 4-Hydroxyphenylacetate => FAD + H2O + 3-4-Dihydroxyphenylacetate  (cytosol)
   Genes: WP_072704771.1

2. 3 4 dihydroxyphenylacetate 2 3 dioxygenase, EC 1.13.11.15
   O2 + 3-4-Dihydroxyphenylacetate => H+ + 2-Hydroxy-5-carboxymethylmuconate-Semialdehyde  (cytosol)

3. 4 carboxy 2 hydroxymuconate 6 semialdehyde dehydrogenase, EC 1.2.1.60
   H2O + NAD+ + 2-Hydroxy-5-carboxymethylmuconate-Semialdehyde => 2 H+ + NADH + 5-Carboxymethyl-2-hydroxymuconate  (cytosol)

4. 5 carboxy 2 oxohept 3 enedioate decarboxylation
   H+ + 5-Carboxy-2-oxohept-3-enedioate => CO2 + 2-Hydroxyhepta-2-4-dienedioate  (cytosol)
   Genes: WP_072706253.1

Subsystem: 4 hydroxyphenylacetate catabolism